A KEGG organism pathway
Organism: Phenylobacterium montanum (Prokaryotes > Bacteria > Alphaproteobacteria > Phenylobacterium)
Genes are placed on KEGG's reference pathway by orthology. The organism may not use every step.

## Reaction sequence 1
Step 1: Pyruvate + Thiamin diphosphate => 2-(alpha-Hydroxyethyl)thiamine diphosphate. Pyruvate + Thiamin diphosphate <=> 2-(alpha-Hydroxyethyl)thiamine diphosphate + CO2 (R00014, EC 1.2.4.1). Catalysed by pyruvate dehydrogenase E1 component subunit alpha: pdhA (KCG34_02945); pyruvate dehydrogenase E1 component subunit beta: KCG34_02950; pyruvate dehydrogenase E1 component: KCG34_08560.
Step 2: 2-(alpha-Hydroxyethyl)thiamine diphosphate + Enzyme N6-(lipoyl)lysine <=> [Dihydrolipoyllysine-residue acetyltransferase] S-acetyldihydrolipoyllysine + Thiamin diphosphate (R03270, EC 1.2.4.1). Catalysed by pyruvate dehydrogenase E1 component subunit alpha: pdhA; pyruvate dehydrogenase E1 component subunit beta: KCG34_02950; pyruvate dehydrogenase E1 component: KCG34_08560.
Step 3: [Dihydrolipoyllysine-residue acetyltransferase] S-acetyldihydrolipoyllysine => Acetyl-CoA + Enzyme N6-(dihydrolipoyl)lysine. Acetyl-CoA + Enzyme N6-(dihydrolipoyl)lysine <=> CoA + [Dihydrolipoyllysine-residue acetyltransferase] S-acetyldihydrolipoyllysine (R02569, EC 2.3.1.12). Catalysed by pyruvate dehydrogenase E2 component (dihydrolipoyllysine-residue acetyltransferase): KCG34_02965, KCG34_11325, KCG34_12005.
* Alternative to steps 1-3: Pyruvate => Acetyl-CoA. Pyruvate + CoA + NAD+ <=> Acetyl-CoA + CO2 + NADH + H+ (R00209, EC 1.2.1.104). Catalysed by pyruvate dehydrogenase E1 component subunit alpha: pdhA; pyruvate dehydrogenase E1 component subunit beta: KCG34_02950; pyruvate dehydrogenase E1 component: KCG34_08560; dihydrolipoyl dehydrogenase: lpdA (KCG34_02970), KCG34_17240; pyruvate dehydrogenase E2 component (dihydrolipoyllysine-residue acetyltransferase): KCG34_02965, KCG34_11325, KCG34_12005.
Step 4: Enzyme N6-(dihydrolipoyl)lysine <=> Enzyme N6-(lipoyl)lysine. Enzyme N6-(dihydrolipoyl)lysine + NAD+ <=> Enzyme N6-(lipoyl)lysine + NADH + H+ (R07618, EC 1.8.1.4). Catalysed by dihydrolipoyl dehydrogenase: lpdA, KCG34_17240.

## Reaction sequence 2
Step 1: Octanoyl-[acp] => [Lipoyl-carrier protein E2]-N6-octanoyl-L-lysine. Octanoyl-[acp] + Lipoyl-carrier protein E2 <=> [Lipoyl-carrier protein E2]-N6-octanoyl-L-lysine + Acyl-carrier protein (R12427, EC 2.3.1.181). Catalysed by lipoyl(octanoyl) transferase: lipB (KCG34_01670).
Step 2: [Lipoyl-carrier protein E2]-N6-octanoyl-L-lysine => Enzyme N6-(dihydrolipoyl)lysine. [Lipoyl-carrier protein E2]-N6-octanoyl-L-lysine + [Fe-S] cluster scaffold protein carrying a [4Fe-4S]2+ cluster + 2 S-Adenosyl-L-methionine + 2 Reduced [2Fe-2S] ferredoxin + 8 H+ <=> Enzyme N6-(dihydrolipoyl)lysine + [Fe-S] cluster scaffold protein + 2 Hydrogen sulfide + 4 Fe2+ + 2 L-Methionine + 2 5'-Deoxyadenosine + 2 Oxidized [2Fe-2S] ferredoxin (R12423, EC 2.8.1.8). Catalysed by lipoyl synthase: lipA (KCG34_02995).
Step 3: From the substrate of step 1: Octanoyl-[acp] => [Glycine cleavage system H]-N6-octanoyl-L-lysine. Octanoyl-[acp] + Glycine cleavage system H <=> [Glycine cleavage system H]-N6-octanoyl-L-lysine + Acyl-carrier protein (R12428, EC 2.3.1.181). Catalysed by lipoyl(octanoyl) transferase: lipB.
Step 4: [Glycine cleavage system H]-N6-octanoyl-L-lysine => Dihydrolipoylprotein. [Glycine cleavage system H]-N6-octanoyl-L-lysine + [Fe-S] cluster scaffold protein carrying a [4Fe-4S]2+ cluster + 2 S-Adenosyl-L-methionine + 2 Reduced [2Fe-2S] ferredoxin + 8 H+ <=> Dihydrolipoylprotein + [Fe-S] cluster scaffold protein + 2 Hydrogen sulfide + 4 Fe2+ + 2 L-Methionine + 2 5'-Deoxyadenosine + 2 Oxidized [2Fe-2S] ferredoxin (R12424, EC 2.8.1.8). Catalysed by lipoyl synthase: lipA.

## Reaction sequence 3
Step 1: Glycine + Lipoylprotein <=> [Protein]-S8-aminomethyldihydrolipoyllysine + CO2 (R03425, EC 1.4.4.2). Catalysed by glycine cleavage system P protein (glycine dehydrogenase) subunit 1: gcvPA (KCG34_22140); glycine cleavage system P protein (glycine dehydrogenase) subunit 2: gcvPB (KCG34_22135).
Step 2: [Protein]-S8-aminomethyldihydrolipoyllysine + Tetrahydrofolate <=> Dihydrolipoylprotein + 5,10-Methylenetetrahydrofolate + Ammonia (R04125, EC 2.1.2.10). Catalysed by glycine cleavage system T protein (aminomethyltransferase): gcvT (KCG34_22150).
Step 3: Dihydrolipoylprotein <=> Lipoylprotein. Dihydrolipoylprotein + NAD+ <=> Lipoylprotein + NADH + H+ (R03815, EC 1.8.1.4). Catalysed by dihydrolipoyl dehydrogenase: lpdA, KCG34_17240.
Step 4: From the substrate of step 2: Glycine + Tetrahydrofolate => Ammonia + 5,10-Methylenetetrahydrofolate. Glycine + Tetrahydrofolate + NAD+ <=> 5,10-Methylenetetrahydrofolate + Ammonia + CO2 + NADH + H+ (R01221, EC 1.4.1.27). Catalysed by glycine cleavage system P protein (glycine dehydrogenase) subunit 1: gcvPA; glycine cleavage system P protein (glycine dehydrogenase) subunit 2: gcvPB; dihydrolipoyl dehydrogenase: lpdA, KCG34_17240; glycine cleavage system T protein (aminomethyltransferase): gcvT; glycine cleavage system H protein: gcvH (KCG34_22145).

## Further reactions
* Links Enzyme N6-(dihydrolipoyl)lysine + 2-Methylpropanoyl-CoA and [Dihydrolipoyllysine-residue (2-methylpropanoyl)transferase] S-(2-methylpropanoyl)dihydrolipoyllysine. 2-Methylpropanoyl-CoA + Enzyme N6-(dihydrolipoyl)lysine <=> CoA + [Dihydrolipoyllysine-residue (2-methylpropanoyl)transferase] S-(2-methylpropanoyl)dihydrolipoyllysine (R02662, EC 2.3.1.168). Catalysed by 2-oxoisovalerate dehydrogenase E2 component (dihydrolipoyl transacylase): KCG34_24110.
* Links Enzyme N6-(dihydrolipoyl)lysine + (S)-2-Methylbutanoyl-CoA and [Dihydrolipoyllysine-residue (2-methylpropanoyl)transferase] S-(2-methylbutanoyl)dihydrolipoyllysine. (S)-2-Methylbutanoyl-CoA + Enzyme N6-(dihydrolipoyl)lysine <=> CoA + [Dihydrolipoyllysine-residue (2-methylpropanoyl)transferase] S-(2-methylbutanoyl)dihydrolipoyllysine (R03174, EC 2.3.1.168). Catalysed by 2-oxoisovalerate dehydrogenase E2 component (dihydrolipoyl transacylase): KCG34_24110.
* Links Enzyme N6-(dihydrolipoyl)lysine + 3-Methylbutanoyl-CoA and [Dihydrolipoyllysine-residue (2-methylpropanoyl)transferase] S-(3-methylbutanoyl)dihydrolipoyllysine. 3-Methylbutanoyl-CoA + Enzyme N6-(dihydrolipoyl)lysine <=> CoA + [Dihydrolipoyllysine-residue (2-methylpropanoyl)transferase] S-(3-methylbutanoyl)dihydrolipoyllysine (R04097, EC 2.3.1.168). Catalysed by 2-oxoisovalerate dehydrogenase E2 component (dihydrolipoyl transacylase): KCG34_24110.
* 2-Oxoglutarate + Thiamin diphosphate => 3-Carboxy-1-hydroxypropyl-ThPP. 2-Oxoglutarate + Thiamin diphosphate <=> 3-Carboxy-1-hydroxypropyl-ThPP + CO2 (R00621, EC 1.2.4.2). Catalysed by 2-oxoglutarate dehydrogenase E1 component: KCG34_17215.
* 3-Carboxy-1-hydroxypropyl-ThPP + Enzyme N6-(lipoyl)lysine <=> [Dihydrolipoyllysine-residue succinyltransferase] S-succinyldihydrolipoyllysine + Thiamin diphosphate (R03316, EC 1.2.4.2). Catalysed by 2-oxoglutarate dehydrogenase E1 component: KCG34_17215.
* Links Thiamin diphosphate + 3-Methyl-2-oxobutanoic acid and 2-Methyl-1-hydroxypropyl-ThPP. 3-Methyl-2-oxobutanoic acid + Thiamin diphosphate <=> 2-Methyl-1-hydroxypropyl-ThPP + CO2 (R07599, EC 1.2.4.4). Catalysed by 2-oxoisovalerate dehydrogenase E1 component subunit alpha: KCG34_24100; 2-oxoisovalerate dehydrogenase E1 component subunit beta: KCG34_24105; 2-oxoisovalerate dehydrogenase E1 component: KCG34_13715.
* Links 2-Methyl-1-hydroxypropyl-ThPP + Enzyme N6-(lipoyl)lysine and Thiamin diphosphate + [Dihydrolipoyllysine-residue (2-methylpropanoyl)transferase] S-(2-methylpropanoyl)dihydrolipoyllysine. 2-Methyl-1-hydroxypropyl-ThPP + Enzyme N6-(lipoyl)lysine <=> [Dihydrolipoyllysine-residue (2-methylpropanoyl)transferase] S-(2-methylpropanoyl)dihydrolipoyllysine + Thiamin diphosphate (R07600, EC 1.2.4.4). Catalysed by 2-oxoisovalerate dehydrogenase E1 component subunit alpha: KCG34_24100; 2-oxoisovalerate dehydrogenase E1 component subunit beta: KCG34_24105; 2-oxoisovalerate dehydrogenase E1 component: KCG34_13715.
* Links Thiamin diphosphate + 4-Methyl-2-oxopentanoate and 3-Methyl-1-hydroxybutyl-ThPP. 4-Methyl-2-oxopentanoate + Thiamin diphosphate <=> 3-Methyl-1-hydroxybutyl-ThPP + CO2 (R07601, EC 1.2.4.4). Catalysed by 2-oxoisovalerate dehydrogenase E1 component subunit alpha: KCG34_24100; 2-oxoisovalerate dehydrogenase E1 component subunit beta: KCG34_24105; 2-oxoisovalerate dehydrogenase E1 component: KCG34_13715.
* Links 3-Methyl-1-hydroxybutyl-ThPP + Enzyme N6-(lipoyl)lysine and Thiamin diphosphate + [Dihydrolipoyllysine-residue (2-methylpropanoyl)transferase] S-(3-methylbutanoyl)dihydrolipoyllysine. 3-Methyl-1-hydroxybutyl-ThPP + Enzyme N6-(lipoyl)lysine <=> [Dihydrolipoyllysine-residue (2-methylpropanoyl)transferase] S-(3-methylbutanoyl)dihydrolipoyllysine + Thiamin diphosphate (R07602, EC 1.2.4.4). Catalysed by 2-oxoisovalerate dehydrogenase E1 component subunit alpha: KCG34_24100; 2-oxoisovalerate dehydrogenase E1 component subunit beta: KCG34_24105; 2-oxoisovalerate dehydrogenase E1 component: KCG34_13715.
* Links Thiamin diphosphate + (S)-3-Methyl-2-oxopentanoic acid and 2-Methyl-1-hydroxybutyl-ThPP. (S)-3-Methyl-2-oxopentanoic acid + Thiamin diphosphate <=> 2-Methyl-1-hydroxybutyl-ThPP + CO2 (R07603, EC 1.2.4.4). Catalysed by 2-oxoisovalerate dehydrogenase E1 component subunit alpha: KCG34_24100; 2-oxoisovalerate dehydrogenase E1 component subunit beta: KCG34_24105; 2-oxoisovalerate dehydrogenase E1 component: KCG34_13715.
* Links 2-Methyl-1-hydroxybutyl-ThPP + Enzyme N6-(lipoyl)lysine and Thiamin diphosphate + [Dihydrolipoyllysine-residue (2-methylpropanoyl)transferase] S-(2-methylbutanoyl)dihydrolipoyllysine. 2-Methyl-1-hydroxybutyl-ThPP + Enzyme N6-(lipoyl)lysine <=> [Dihydrolipoyllysine-residue (2-methylpropanoyl)transferase] S-(2-methylbutanoyl)dihydrolipoyllysine + Thiamin diphosphate (R07604, EC 1.2.4.4). Catalysed by 2-oxoisovalerate dehydrogenase E1 component subunit alpha: KCG34_24100; 2-oxoisovalerate dehydrogenase E1 component subunit beta: KCG34_24105; 2-oxoisovalerate dehydrogenase E1 component: KCG34_13715.
* [Dihydrolipoyllysine-residue succinyltransferase] S-glutaryldihydrolipoyllysine => Enzyme N6-(dihydrolipoyl)lysine + Glutaryl-CoA. Glutaryl-CoA + Enzyme N6-(dihydrolipoyl)lysine <=> CoA + [Dihydrolipoyllysine-residue succinyltransferase] S-glutaryldihydrolipoyllysine (R02571, EC 2.3.1.61). Catalysed by 2-oxoglutarate dehydrogenase E2 component (dihydrolipoamide succinyltransferase): odhB (KCG34_17220).
* [Dihydrolipoyllysine-residue succinyltransferase] S-succinyldihydrolipoyllysine => Succinyl-CoA + Enzyme N6-(dihydrolipoyl)lysine. Succinyl-CoA + Enzyme N6-(dihydrolipoyl)lysine <=> CoA + [Dihydrolipoyllysine-residue succinyltransferase] S-succinyldihydrolipoyllysine (R02570, EC 2.3.1.61). Catalysed by 2-oxoglutarate dehydrogenase E2 component (dihydrolipoamide succinyltransferase): odhB.

The pathway described above: Lipoic acid metabolism - Phenylobacterium montanum
KEGG pathway caul00785
Class: Metabolism > Metabolism of cofactors and vitamins

## Modules complete in this genome
* Glycine cleavage system (M00621)
* Pyruvate oxidation, pyruvate => acetyl-CoA (M00307)
* Lipoic acid biosynthesis, plants and bacteria, octanoyl-ACP => dihydrolipoyl-E2/H (M00881)
